beta-Alanine metabolism - Odobenus rosmarus divergens (Pacific walrus)
KEGG pathway oro00410
Organism: Odobenus rosmarus divergens (Pacific walrus) (Eukaryotes > Animals > Mammals > Carnivora)
Genes are placed on KEGG's reference pathway by orthology. The organism may not use every step.
Class: Metabolism > Metabolism of other amino acids

[Pyrimidine degradation, uracil => beta-alanine, thymine => 3-aminoisobutanoate (module M00046, complete in this genome)]
(1) Uracil <=> 5,6-Dihydrouracil. 5,6-Dihydrouracil + NADP+ <=> Uracil + NADPH + H+ (R00978, EC 1.3.1.2). Catalysed by dihydropyrimidine dehydrogenase (NADP+): DPYD (101365435).
(2) 5,6-Dihydrouracil <=> 3-Ureidopropionate. 5,6-Dihydrouracil + H2O <=> 3-Ureidopropionate (R02269, EC 3.5.2.2). Catalysed by dihydropyrimidinase: DPYS (101375656).
(3) 3-Ureidopropionate <=> beta-Alanine. 3-Ureidopropionate + H2O <=> beta-Alanine + CO2 + Ammonia (R00905, EC 3.5.1.6). Catalysed by beta-ureidopropionase: UPB1 (101380680).
(4) New starting compound: Thymine => (R)-5,6-Dihydrothymine. (R)-5,6-Dihydrothymine + NADP+ <=> Thymine + NADPH + H+ (R01415, EC 1.3.1.2). Catalysed by dihydropyrimidine dehydrogenase (NADP+): DPYD.
(5) (R)-5,6-Dihydrothymine => (R)-3-Ureidoisobutyrate. (R)-5,6-Dihydrothymine + H2O <=> (R)-3-Ureidoisobutyrate (R03055, EC 3.5.2.2). Catalysed by dihydropyrimidinase: DPYS.
(6) (R)-3-Ureidoisobutyrate => (R)-3-Amino-2-methylpropanoate. (R)-3-Ureidoisobutyrate + H2O <=> (R)-3-Amino-2-methylpropanoate + CO2 + Ammonia (R04666, EC 3.5.1.6). Catalysed by beta-ureidopropionase: UPB1.

[Malonate semialdehyde pathway, propanoyl-CoA => acetyl-CoA (module M00013, partly present)]
(1) Propanoyl-CoA <=> Propenoyl-CoA. Electron-transferring flavoprotein + Propanoyl-CoA <=> Reduced electron-transferring flavoprotein + Propenoyl-CoA (R04432, EC 1.3.8.1). Catalysed by butyryl-CoA dehydrogenase: ACADS (101363887). Alternatively: Propanoyl-CoA + Oxygen <=> Propenoyl-CoA + Hydrogen peroxide (R12356, EC 1.3.3.6). Catalysed by acyl-CoA oxidase: ACOX3 (101372647), ACOX1 (101380271).
(2) Propenoyl-CoA <=> 3-Hydroxypropionyl-CoA. 3-Hydroxypropionyl-CoA <=> Propenoyl-CoA + H2O (R03045, EC 4.2.1.17). Catalysed by enoyl-CoA hydratase: ECHS1 (101366734); enoyl-CoA hydratase / 3-hydroxyacyl-CoA dehydrogenase / 3,2-trans-enoyl-CoA isomerase: EHHADH (101370722); enoyl-CoA hydratase / long-chain 3-hydroxyacyl-CoA dehydrogenase: HADHA (101364854).
(3) 3-Hydroxypropionyl-CoA <=> 3-Hydroxypropanoate. 3-Hydroxypropanoate + CoA <=> 3-Hydroxypropionyl-CoA + H2O (R03158, EC 3.1.2.4). Catalysed by 3-hydroxyisobutyryl-CoA hydrolase: HIBCH (101376263).
(4) 3-Hydroxypropanoate <=> 3-Oxopropanoate. Reaction R01608. No gene is listed for this step.
(5) 3-Oxopropanoate => Acetyl-CoA. 3-Oxopropanoate + CoA + NAD+ <=> Acetyl-CoA + CO2 + NADH + H+ (R00705, EC 1.2.1.18, 1.2.1.27). Catalysed by malonate-semialdehyde dehydrogenase (acetylating) / methylmalonate-semialdehyde dehydrogenase: ALDH6A1 (101374201). Alternatively: 3-Oxopropanoate + CoA + NADP+ <=> Acetyl-CoA + CO2 + NADPH + H+ (R00706, EC 1.2.1.18). Catalysed by malonate-semialdehyde dehydrogenase (acetylating) / methylmalonate-semialdehyde dehydrogenase: ALDH6A1.

[Further reactions]
  beta-Alanine <=> 3-Oxopropanoate. beta-Alanine + 2-Oxoglutarate <=> 3-Oxopropanoate + L-Glutamate (R00908, EC 2.6.1.19). Catalysed by 4-aminobutyrate aminotransferase / (S)-3-amino-2-methylpropionate transaminase: ABAT (101381467).
  beta-Alanine <=> beta-Alanyl-L-lysine. ATP + L-Lysine + beta-Alanine <=> ADP + Orthophosphate + beta-Alanyl-L-lysine (R00910, EC 6.3.2.11). Catalysed by carnosine synthase: CARNS1 (101382286).
  beta-Alanine => beta-Alanyl-L-arginine. ATP + L-Arginine + beta-Alanine <=> ADP + Orthophosphate + beta-Alanyl-L-arginine (R00912, EC 6.3.2.11). Catalysed by carnosine synthase: CARNS1.
  beta-Alanine => Carnosine. ATP + L-Histidine + beta-Alanine <=> ADP + Orthophosphate + Carnosine (R01164, EC 6.3.2.11). Catalysed by carnosine synthase: CARNS1.
  Carnosine => beta-Alanine + L-Histidine. Carnosine + H2O <=> beta-Alanine + L-Histidine (R01166, EC 3.4.13.18, 3.4.13.20). Catalysed by beta-Ala-His dipeptidase: CNDP1 (101378722); cytosolic nonspecific dipeptidase: CNDP2 (101378244).
  beta-Alanine => beta-Alanyl-N(pi)-methyl-L-histidine. ATP + N(pi)-Methyl-L-histidine + beta-Alanine <=> ADP + Orthophosphate + beta-Alanyl-N(pi)-methyl-L-histidine (R03286, EC 6.3.2.11). Catalysed by carnosine synthase: CARNS1.
  beta-Alanyl-N(pi)-methyl-L-histidine => beta-Alanine. beta-Alanyl-N(pi)-methyl-L-histidine + H2O <=> beta-Alanine + N(pi)-Methyl-L-histidine (R03288, EC 3.4.13.20). Catalysed by beta-Ala-His dipeptidase: CNDP1.
  L-Aspartate => beta-Alanine. L-Aspartate <=> beta-Alanine + CO2 (R00489, EC 4.1.1.11, 4.1.1.15). Catalysed by glutamate decarboxylase: GAD2 (101369025), GAD1 (101365318); sulfinoalanine decarboxylase / aspartate 1-decarboxylase: CSAD (101371805), 101376034, 101365181.
  Malonyl-CoA => Acetyl-CoA. Malonyl-CoA <=> Acetyl-CoA + CO2 (R00233, EC 4.1.1.9). Catalysed by malonyl-CoA decarboxylase: MLYCD (101380917).
  Spermine => Spermidine + 3-Aminopropanal. Spermine + Oxygen + H2O <=> Spermidine + 3-Aminopropanal + Hydrogen peroxide (R09076, EC 1.5.3.16). Catalysed by spermine oxidase: SMOX (101369107).
  3-Aminopropanal => beta-Alanine. 3-Aminopropanal + NAD+ + H2O <=> beta-Alanine + NADH + H+ (R00904, EC 1.2.1.3, 1.2.1.5). Catalysed by aldehyde dehydrogenase (NAD+): ALDH1B1 (101373758), ALDH2 (101383919), ALDH3A2 (101365009), 101377009, ALDH16A1 (101383414); aldehyde dehydrogenase (NAD(P)+): ALDH3A1 (101364411), ALDH3B1 (101376873), 101377457; aldehyde dehydrogenase family 9 member A1: ALDH9A1 (101369155); aldehyde dehydrogenase family 7 member A1: ALDH7A1 (101372739).
  4-Aminobutyraldehyde => 4-Aminobutanoate. 4-Aminobutyraldehyde + NAD+ + H2O <=> 4-Aminobutanoate + NADH + H+ (R02549, EC 1.2.1.3). Catalysed by aldehyde dehydrogenase (NAD+): ALDH1B1, ALDH2, ALDH3A2, 101377009, ALDH16A1; aldehyde dehydrogenase family 9 member A1: ALDH9A1; aldehyde dehydrogenase family 7 member A1: ALDH7A1.
  1,3-Diaminopropane => 3-Aminopropanal. 1,3-Diaminopropane + Oxygen + H2O <=> 3-Aminopropanal + Ammonia + Hydrogen peroxide (R03139, EC 1.4.3.21). Catalysed by primary-amine oxidase: 101383992, AOC2 (101384831), 101367098.

[Compounds on the reference map, across all species]
Acetyl-CoA; L-Aspartate; Malonyl-CoA; beta-Alanine; Propanoyl-CoA; Uracil; L-Histidine; 3-Oxopropanoate; Spermidine; 4-Aminobutanoate; Malonate; Carnosine; 5,6-Dihydrouracil; 4-Aminobutyraldehyde; Spermine; Propynoate; Pantothenate; Propenoyl-CoA; 1,3-Diaminopropane; 3-Hydroxypropanoate; N-Acetyl-beta-alanine; beta-Alanyl-N(pi)-methyl-L-histidine; beta-Alanyl-CoA; 3-Ureidopropionate; D-4'-Phosphopantothenate; Quinolinate; beta-Alanyl-L-arginine; beta-Alanyl-L-lysine; 3-Aminopropanal; 3-Hydroxypropionyl-CoA; beta-Nitropropanoate; 3-Aminopropiononitrile

[Modules complete in this genome]
  Pyrimidine degradation, uracil => beta-alanine, thymine => 3-aminoisobutanoate (M00046)

[Related pathways]
  Fatty acid biosynthesis; Pyrimidine metabolism; Alanine, aspartate and glutamate metabolism; Arginine and proline metabolism; Propanoate metabolism; Pantothenate and CoA biosynthesis
